MapMan bin: Coenzyme metabolism > iron-sulfur cluster assembly machinery > cytosolic CIA system > assembly phase > scaffold protein (NBP35)
Species: Spirodela polyrhiza
Database: MapMan bin assignment (MapMan store resource 545)
Identifier: 7.11.3.1.2
Parent bin: Coenzyme metabolism > iron-sulfur cluster assembly machinery > cytosolic CIA system > assembly phase

Genes assigned to this bin (1):
- spipo4g0032000
